Organism: Chara braunii
Source: MapMan bin assignment (PLAZA 5.0)

Component TAF5 (2):
CBR_g39739, CBR_g41144

Component TAF6 (1):
CBR_g41488

Component TAF9 (1):
CBR_g52315

Component TAF10 (1):
CBR_g30254

Component TAF12 (2):
CBR_g70734, CBR_g27956

MapMan bin: RNA biosynthesis > RNA polymerase II-dependent transcription > transcription co-activation > TAF module shared with SAGA/TFIId complexes
Identifier: 15.3.4.1
Parent bin: RNA biosynthesis > RNA polymerase II-dependent transcription > transcription co-activation
Child terms with annotated genes: RNA biosynthesis > RNA polymerase II-dependent transcription > transcription co-activation > TAF module shared with SAGA/TFIId complexes > component TAF5 (2); RNA biosynthesis > RNA polymerase II-dependent transcription > transcription co-activation > TAF module shared with SAGA/TFIId complexes > component TAF6 (1); RNA biosynthesis > RNA polymerase II-dependent transcription > transcription co-activation > TAF module shared with SAGA/TFIId complexes > component TAF9 (1); RNA biosynthesis > RNA polymerase II-dependent transcription > transcription co-activation > TAF module shared with SAGA/TFIId complexes > component TAF10 (1); RNA biosynthesis > RNA polymerase II-dependent transcription > transcription co-activation > TAF module shared with SAGA/TFIId complexes > component TAF12 (2)
